Organism: Arenibacter palladensis. Proteins placed by automatic annotation (unreviewed entries).

Sub-pathway: 2-hydroxy-3-oxobutyl phosphate from D-ribulose 5-phosphate
Step 1 of 1: 3,4-dihydroxy-2-butanone-4-phosphate synthase (EC 4.1.99.12). Genes: ribB (SAMN03080594_102382, A0A1M4YBI5)
  D-ribulose 5-phosphate = (2S)-2-hydroxy-3-oxobutyl phosphate + formate + H(+) [RHEA:18457]

Sub-pathway: 5-amino-6-(D-ribitylamino)uracil from GTP
Step 2 of 4: diaminohydroxyphosphoribosylaminopyrimidine deaminase (EC 3.5.4.26); 5-amino-6-(5-phosphoribosylamino)uracil reductase (EC 1.1.1.193). Genes: SAMN03080594_11024 (A0A1M5FZD6)
  2,5-diamino-6-hydroxy-4-(5-phosphoribosylamino)-pyrimidine + H2O + H(+) = 5-amino-6-(5-phospho-D-ribosylamino)uracil + NH4(+) [RHEA:21868]
  5-amino-6-(5-phospho-D-ribitylamino)uracil + NADP(+) = 5-amino-6-(5-phospho-D-ribosylamino)uracil + NADPH + H(+) [RHEA:17845]

Sub-pathway: riboflavin from 2-hydroxy-3-oxobutyl phosphate and 5-amino-6-(D-ribitylamino)uracil
Step 1 of 2: 6,7-dimethyl-8-ribityllumazine synthase (EC 2.5.1.78). Genes: ribH (SAMN03080594_10472, A0A1M5BHV8)
  (2S)-2-hydroxy-3-oxobutyl phosphate + 5-amino-6-(D-ribitylamino)uracil = 6,7-dimethyl-8-(1-D-ribityl)lumazine + phosphate + 2 H2O + H(+) [RHEA:26152]

Pathway: riboflavin biosynthesis (cofactor biosynthesis) in Arenibacter palladensis.
